Candida_intermedia (sint-GEM): Fatty acid degradation
Organism: Sungouiella intermedia
89 reactions and 9 genes.

1. acetyl-CoA C-acyltransferase (palmitoyl-CoA) (r_0100), EC 2.3.1.16
   3-oxooctadecanoyl-CoA + CoA -> acetyl-CoA + palmitoyl-CoA  (peroxisome)
   Genes: YIL160C [Candida_intermedia@Seq_4462]

2. acyl-CoA oxidase (hexadecanoyl-CoA) (r_0123), EC 1.3.3.6
   oxygen + palmitoyl-CoA -> hexadec-2-enoyl-CoA + hydrogen peroxide  (peroxisome)
   Genes: YGL205W [Candida_intermedia@Seq_2351] or YGL205W [Candida_intermedia@Seq_73]

3. fatty-acid--CoA ligase (hexadecanoate) (r_0402), EC 6.2.1.3
   ATP + CoA + palmitate <-> AMP + diphosphate + palmitoyl-CoA  (peroxisome)
   Genes: YER015W [Candida_intermedia@Seq_2834] or YER015W [Candida_intermedia@Seq_945]

4. acetyl-CoA C-acyltransferase (tetracosanoyl-CoA) (r_0101), EC 2.3.1.16
   3-oxohexacosanoyl-CoA + CoA -> acetyl-CoA + tetracosanoyl-CoA  (peroxisome)
   Genes: YIL160C [Candida_intermedia@Seq_4462]

5. acyl-CoA oxidase (tetracosanoyl-CoA) (r_2241), EC 1.3.3.6
   oxygen + tetracosanoyl-CoA -> hydrogen peroxide + trans-tetracos-2-enoyl-CoA  (peroxisome)
   Genes: YGL205W [Candida_intermedia@Seq_2351] or YGL205W [Candida_intermedia@Seq_73]
   Evidence: PMID 12697341

6. acetyl-CoA C-acyltransferase (myristoyl-CoA) (r_0102), EC 2.3.1.16
   3-oxopalmitoyl-CoA + CoA -> acetyl-CoA + myristoyl-CoA  (peroxisome)
   Genes: YIL160C [Candida_intermedia@Seq_4462]

7. acyl-CoA oxidase (tetradecanoyl-CoA) (r_0125), EC 1.3.3.6
   myristoyl-CoA + oxygen -> hydrogen peroxide + trans-tetradec-2-enoyl-CoA  (peroxisome)
   Genes: YGL205W [Candida_intermedia@Seq_2351] or YGL205W [Candida_intermedia@Seq_73]

8. fatty-acid--CoA ligase (tetradecanoate) (r_0412), EC 6.2.1.3
   ATP + CoA + myristate <-> AMP + diphosphate + myristoyl-CoA  (peroxisome)
   Genes: YER015W [Candida_intermedia@Seq_2834] or YER015W [Candida_intermedia@Seq_945]

9. acetyl-CoA C-acetyltransferase (r_0103), EC 2.3.1.9
   2 acetyl-CoA <-> acetoacetyl-CoA + CoA  (cytoplasm)
   Genes: YPL028W [Candida_intermedia@Seq_639]

10. acetyl-CoA C-acetyltransferase (r_0104), EC 2.3.1.9
   2 acetyl-CoA <-> acetoacetyl-CoA + CoA  (mitochondrion)
   Genes: YPL028W [Candida_intermedia@Seq_639]

11. acetyl-CoA C-acyltransferase (lauroyl-CoA) (r_0105), EC 2.3.1.16
   3-oxotetradecanoyl-CoA + CoA -> acetyl-CoA + lauroyl-CoA  (peroxisome)
   Genes: YIL160C [Candida_intermedia@Seq_4462]

12. acyl-CoA oxidase (dodecanoyl-CoA) (r_0121), EC 1.3.3.6
   lauroyl-CoA + oxygen -> hydrogen peroxide + trans-dodec-2-enoyl-CoA  (peroxisome)
   Genes: YGL205W [Candida_intermedia@Seq_2351] or YGL205W [Candida_intermedia@Seq_73]

13. fatty-acid--CoA ligase (dodecanoate) (r_0400), EC 6.2.1.3
   ATP + CoA + laurate <-> AMP + diphosphate + lauroyl-CoA  (peroxisome)
   Genes: YER015W [Candida_intermedia@Seq_2834] or YER015W [Candida_intermedia@Seq_945]

14. acetyl-CoA C-acyltransferase (octanoyl-CoA) (r_0106), EC 2.3.1.16
   3-oxodecanoyl-CoA + CoA -> acetyl-CoA + octanoyl-CoA  (peroxisome)
   Genes: YIL160C [Candida_intermedia@Seq_4462]

15. fatty-acid--CoA ligase (octanoate) (r_0410), EC 6.2.1.3
   ATP + CoA + octanoate <-> AMP + diphosphate + octanoyl-CoA  (peroxisome)
   Genes: YER015W [Candida_intermedia@Seq_2834] or YER015W [Candida_intermedia@Seq_945]

16. acyl-CoA oxidase (octanoyl-CoA) (r_2238), EC 1.3.3.6
   octanoyl-CoA + oxygen -> hydrogen peroxide + trans-oct-2-enoyl-CoA  (peroxisome)
   Genes: YGL205W [Candida_intermedia@Seq_2351] or YGL205W [Candida_intermedia@Seq_73]
   Evidence: PMID 12697341

17. acetyl-CoA C-acyltransferase (decanoyl-CoA) (r_0107), EC 2.3.1.16
   3-oxolauroyl-CoA + CoA -> acetyl-CoA + decanoyl-CoA  (peroxisome)
   Genes: YIL160C [Candida_intermedia@Seq_4462]

18. acyl-CoA oxidase (decanoyl-CoA) (r_0120), EC 1.3.3.6
   decanoyl-CoA + oxygen -> hydrogen peroxide + trans-dec-2-enoyl-CoA  (peroxisome)
   Genes: YGL205W [Candida_intermedia@Seq_2351] or YGL205W [Candida_intermedia@Seq_73]

19. fatty-acid--CoA ligase (decanoate) (r_0399), EC 6.2.1.3
   ATP + CoA + decanoate <-> AMP + decanoyl-CoA + diphosphate  (peroxisome)
   Genes: YER015W [Candida_intermedia@Seq_2834] or YER015W [Candida_intermedia@Seq_945]

20. acyl-CoA oxidase (hexacosanoyl-CoA) (r_0122), EC 1.3.3.6
   hexacosanoyl-CoA + oxygen -> hydrogen peroxide + trans-hexacos-2-enoyl-CoA  (peroxisome)
   Genes: YGL205W [Candida_intermedia@Seq_2351] or YGL205W [Candida_intermedia@Seq_73]

21. mitochondrial alcohol dehydrogenase (r_0165), EC 1.1.1.1
   acetaldehyde + H+ + NADH -> ethanol + NAD  (mitochondrion)
   Genes: YMR083W [Candida_intermedia@Seq_1427] or YMR083W [Candida_intermedia@Seq_4855] or YMR083W [Candida_intermedia@Seq_5413]
   Evidence: PMID 12499363

22. aldehyde dehydrogenase (2-methylbutanol, NAD) (r_0166), EC 1.1.1.-, 1.1.1.1, 1.1.1.284
   2-methylbutanal + H+ + NADH -> 2-methylbutanol + NAD  (cytoplasm)
   Genes: YMR083W [Candida_intermedia@Seq_1427] or YMR083W [Candida_intermedia@Seq_4855] or YMR083W [Candida_intermedia@Seq_5413] or YDL168W [Candida_intermedia@Seq_594]
   Evidence: PMID 12702265

23. aldehyde dehydrogenase (2-methylbutanol, NAD) (r_0167), EC 1.1.1.1
   2-methylbutanal + H+ + NADH -> 2-methylbutanol + NAD  (mitochondrion)
   Genes: YMR083W [Candida_intermedia@Seq_1427] or YMR083W [Candida_intermedia@Seq_4855] or YMR083W [Candida_intermedia@Seq_5413]
   Evidence: PMID 12499363

24. aldehyde dehydrogenase (2-phenylethanol, NAD) (r_0169), EC 1.1.1.-, 1.1.1.1, 1.1.1.284
   H+ + NADH + phenylacetaldehyde -> 2-phenylethanol + NAD  (cytoplasm)
   Genes: YMR083W [Candida_intermedia@Seq_1427] or YMR083W [Candida_intermedia@Seq_4855] or YMR083W [Candida_intermedia@Seq_5413] or YDL168W [Candida_intermedia@Seq_594]
   Evidence: PMID 12702265

25. aldehyde dehydrogenase (2-phenylethanol, NAD) (r_0170), EC 1.1.1.1
   H+ + NADH + phenylacetaldehyde -> 2-phenylethanol + NAD  (mitochondrion)
   Genes: YMR083W [Candida_intermedia@Seq_1427] or YMR083W [Candida_intermedia@Seq_4855] or YMR083W [Candida_intermedia@Seq_5413]
   Evidence: PMID 12499363

26. aldehyde dehydrogenase (acetylaldehyde, NAD) (r_0174), EC 1.2.1.5
   acetaldehyde + H2O + NAD -> acetate + 2 H+ + NADH  (mitochondrion)
   Genes: YER073W [Candida_intermedia@Seq_3997]
   Evidence: PMID 15256563

27. aldehyde dehydrogenase (acetylaldehyde, NADP) (r_0175), EC 1.2.1.5
   acetaldehyde + H2O + NADP(+) -> acetate + 2 H+ + NADPH  (mitochondrion)
   Genes: YER073W [Candida_intermedia@Seq_3997]
   Evidence: PMID 15256563

28. aldehyde dehydrogenase (indole-3-acetaldehyde, NAD) (r_0176), EC 1.2.1.5
   H2O + indol-3-ylacetaldehyde + NAD -> 2 H+ + indole-3-acetate + NADH  (mitochondrion)
   Genes: YER073W [Candida_intermedia@Seq_3997]

29. aldehyde dehydrogenase (indole-3-acetaldehyde, NADP) (r_0177), EC 1.2.1.4
   H2O + indol-3-ylacetaldehyde + NADP(+) -> 2 H+ + indole-3-acetate + NADPH  (cytoplasm)
   Genes: YER073W [Candida_intermedia@Seq_3997]

30. aldehyde dehydrogenase (indole-3-acetaldehyde, NADP) (r_0178), EC 1.2.1.5
   H2O + indol-3-ylacetaldehyde + NADP(+) -> 2 H+ + indole-3-acetate + NADPH  (mitochondrion)
   Genes: YER073W [Candida_intermedia@Seq_3997]
   Evidence: PMID 9675847

31. aldehyde dehydrogenase (isoamyl alcohol, NAD) (r_0179), EC 1.1.1.-, 1.1.1.1, 1.1.1.284
   3-methylbutanal + H+ + NADH -> isoamylol + NAD  (cytoplasm)
   Genes: YMR083W [Candida_intermedia@Seq_1427] or YMR083W [Candida_intermedia@Seq_4855] or YMR083W [Candida_intermedia@Seq_5413] or YDL168W [Candida_intermedia@Seq_594]
   Evidence: PMID 12702265

32. aldehyde dehydrogenase (isoamyl alcohol, NAD) (r_0180), EC 1.1.1.1
   3-methylbutanal + H+ + NADH -> isoamylol + NAD  (mitochondrion)
   Genes: YMR083W [Candida_intermedia@Seq_1427] or YMR083W [Candida_intermedia@Seq_4855] or YMR083W [Candida_intermedia@Seq_5413]
   Evidence: PMID 12499363

33. aldehyde dehydrogenase (isobutyl alcohol, NAD) (r_0182), EC 1.1.1.-, 1.1.1.1, 1.1.1.284
   H+ + isobutyraldehyde + NADH -> isobutanol + NAD  (cytoplasm)
   Genes: YMR083W [Candida_intermedia@Seq_1427] or YMR083W [Candida_intermedia@Seq_4855] or YMR083W [Candida_intermedia@Seq_5413] or YDL168W [Candida_intermedia@Seq_594]
   Evidence: PMID 12702265

34. aldehyde dehydrogenase (isobutyl alcohol, NAD) (r_0183), EC 1.1.1.1
   H+ + isobutyraldehyde + NADH -> isobutanol + NAD  (mitochondrion)
   Genes: YMR083W [Candida_intermedia@Seq_1427] or YMR083W [Candida_intermedia@Seq_4855] or YMR083W [Candida_intermedia@Seq_5413]
   Evidence: PMID 12499363

35. aldehyde dehydrogenase (tryptophol, NAD) (r_0186), EC 1.1.1.-, 1.1.1.1, 1.1.1.284
   H+ + indol-3-ylacetaldehyde + NADH -> NAD + tryptophol  (cytoplasm)
   Genes: YMR083W [Candida_intermedia@Seq_1427] or YMR083W [Candida_intermedia@Seq_4855] or YMR083W [Candida_intermedia@Seq_5413] or YDL168W [Candida_intermedia@Seq_594]
   Evidence: PMID 12702265

36. aldehyde dehydrogenase (tryptophol, NAD) (r_0187), EC 1.1.1.1
   H+ + indol-3-ylacetaldehyde + NADH -> NAD + tryptophol  (mitochondrion)
   Genes: YMR083W [Candida_intermedia@Seq_1427] or YMR083W [Candida_intermedia@Seq_4855] or YMR083W [Candida_intermedia@Seq_5413]
   Evidence: PMID 12499363

37. Aminobutyraldehyde dehydrogenase (r_0201), EC 1.2.1.5
   4-aminobutanal + H2O + NAD -> gamma-aminobutyrate + 2 H+ + NADH  (mitochondrion)
   Genes: YER073W [Candida_intermedia@Seq_3997]

38. formaldehyde dehydrogenase (r_0443), EC 1.1.1.-, 1.1.1.1, 1.1.1.284
   formaldehyde + glutathione + NAD -> H+ + NADH + S-formylglutathione  (cytoplasm)
   Genes: YDL168W [Candida_intermedia@Seq_594]

39. fatty-acid--CoA ligase (dodecanoate), ER membrane (r_2194), EC 6.2.1.3
   CoA + ATP + laurate <-> lauroyl-CoA + AMP + diphosphate  (endoplasmic reticulum membrane)
   Genes: YOR317W [Candida_intermedia@Seq_1101]
   Evidence: PMID 22345606

40. fatty-acid--CoA ligase (tetradecanoate), ER membrane (r_2195), EC 6.2.1.3
   CoA + ATP + myristate <-> myristoyl-CoA + AMP + diphosphate  (endoplasmic reticulum membrane)
   Genes: YOR317W [Candida_intermedia@Seq_1101]
   Evidence: PMID 22345606

41. fatty-acid--CoA ligase (hexadecanoate), ER membrane (r_2196), EC 6.2.1.3
   CoA + ATP + palmitate <-> palmitoyl-CoA + AMP + diphosphate  (endoplasmic reticulum membrane)
   Genes: YOR317W [Candida_intermedia@Seq_1101]
   Evidence: PMID 22345606

42. fatty-acid--CoA ligase (hexadecenoate), ER membrane (r_2197), EC 6.2.1.3
   CoA + ATP + palmitoleate <-> palmitoleoyl-CoA(4-) + AMP + diphosphate  (endoplasmic reticulum membrane)
   Genes: YOR317W [Candida_intermedia@Seq_1101]
   Evidence: PMID 22345606

43. fatty-acid--CoA ligase (octadecanoate), ER membrane (r_2198), EC 6.2.1.3
   CoA + ATP + stearate <-> stearoyl-CoA + AMP + diphosphate  (endoplasmic reticulum membrane)
   Genes: YOR317W [Candida_intermedia@Seq_1101]
   Evidence: PMID 22345606

44. fatty-acid--CoA ligase (octadecenoate), ER membrane (r_2199), EC 6.2.1.3
   CoA + ATP + oleate <-> oleoyl-CoA + AMP + diphosphate  (endoplasmic reticulum membrane)
   Genes: YOR317W [Candida_intermedia@Seq_1101]
   Evidence: PMID 22345606

45. fatty-acid--CoA ligase (dodecanoate), lipid particle (r_2200), EC 6.2.1.3
   CoA + ATP + laurate <-> diphosphate + AMP + lauroyl-CoA  (lipid particle)
   Genes: YOR317W [Candida_intermedia@Seq_1101]
   Evidence: PMID 22345606

46. fatty-acid--CoA ligase (tetradecanoate), lipid particle (r_2201), EC 6.2.1.3
   CoA + ATP + myristate <-> diphosphate + AMP + myristoyl-CoA  (lipid particle)
   Genes: YOR317W [Candida_intermedia@Seq_1101]
   Evidence: PMID 22345606

47. fatty-acid--CoA ligase (hexadecanoate), lipid particle (r_2202), EC 6.2.1.3
   CoA + ATP + palmitate <-> diphosphate + AMP + palmitoyl-CoA  (lipid particle)
   Genes: YOR317W [Candida_intermedia@Seq_1101]
   Evidence: PMID 22345606

48. fatty-acid--CoA ligase (hexadecenoate), lipid particle (r_2203), EC 6.2.1.3
   CoA + ATP + palmitoleate <-> diphosphate + AMP + palmitoleoyl-CoA(4-)  (lipid particle)
   Genes: YOR317W [Candida_intermedia@Seq_1101]
   Evidence: PMID 22345606

49. fatty-acid--CoA ligase (octadecanoate), lipid particle (r_2204), EC 6.2.1.3
   CoA + ATP + stearate <-> diphosphate + AMP + stearoyl-CoA  (lipid particle)
   Genes: YOR317W [Candida_intermedia@Seq_1101]
   Evidence: PMID 22345606

50. fatty-acid--CoA ligase (octadecenoate), lipid particle (r_2205), EC 6.2.1.3
   CoA + ATP + oleate <-> diphosphate + AMP + oleoyl-CoA  (lipid particle)
   Genes: YOR317W [Candida_intermedia@Seq_1101]
   Evidence: PMID 22345606

51. fatty-acid--CoA ligase (hexadecenoate), peroxisome (r_2206), EC 6.2.1.3
   ATP + CoA + palmitoleate <-> AMP + diphosphate + palmitoleoyl-CoA(4-)  (peroxisome)
   Genes: YER015W [Candida_intermedia@Seq_2834] or YER015W [Candida_intermedia@Seq_945]
   Evidence: PMID 22345606

52. acyl-CoA oxidase (palmitoleoyl-CoA) (r_2242), EC 1.3.3.6
   oxygen + palmitoleoyl-CoA(4-) -> hydrogen peroxide + trans-2,cis-9-hexadecadienoyl-CoA  (peroxisome)
   Genes: YGL205W [Candida_intermedia@Seq_2351] or YGL205W [Candida_intermedia@Seq_73]
   Evidence: PMID 12697341

53. fatty-acid--CoA ligase (octadecanoate), peroxisome (r_2207), EC 6.2.1.3
   ATP + CoA + stearate <-> AMP + diphosphate + stearoyl-CoA  (peroxisome)
   Genes: YER015W [Candida_intermedia@Seq_2834] or YER015W [Candida_intermedia@Seq_945]
   Evidence: PMID 22345606

54. acyl-CoA oxidase (octadecanoyl-CoA) (r_0124), EC 1.3.3.6
   oxygen + stearoyl-CoA -> hydrogen peroxide + trans-octadec-2-enoyl-CoA  (peroxisome)
   Genes: YGL205W [Candida_intermedia@Seq_2351] or YGL205W [Candida_intermedia@Seq_73]

55. fatty-acid--CoA ligase (octadecenoate), peroxisome (r_2208), EC 6.2.1.3
   ATP + CoA + oleate <-> AMP + diphosphate + oleoyl-CoA  (peroxisome)
   Genes: YER015W [Candida_intermedia@Seq_2834] or YER015W [Candida_intermedia@Seq_945]
   Evidence: PMID 22345606

56. acyl-CoA oxidase (oleoyl-CoA) (r_2245), EC 1.3.3.6
   oleoyl-CoA + oxygen -> hydrogen peroxide + trans-2,cis-9-octadecadienoyl-CoA  (peroxisome)
   Genes: YGL205W [Candida_intermedia@Seq_2351] or YGL205W [Candida_intermedia@Seq_73]
   Evidence: PMID 12697341

57. fatty-acid--CoA ligase (arachidate), cell envelope (r_2209), EC 6.2.1.3
   ATP + CoA + arachidate <-> AMP + diphosphate + icosanoyl-CoA  (cell envelope)
   Genes: YOR317W [Candida_intermedia@Seq_1101]
   Evidence: PMID 22345606

58. fatty-acid--CoA ligase (behenate), cell envelope (r_2210), EC 6.2.1.3
   ATP + CoA + behenate <-> AMP + diphosphate + docosanoyl-CoA  (cell envelope)
   Genes: YOR317W [Candida_intermedia@Seq_1101]
   Evidence: PMID 22345606

59. fatty-acid--CoA ligase (lignoceric acid), cell envelope (r_2211), EC 6.2.1.3
   ATP + CoA + lignoceric acid <-> AMP + diphosphate + tetracosanoyl-CoA  (cell envelope)
   Genes: YOR317W [Candida_intermedia@Seq_1101]
   Evidence: PMID 22345606

60. fatty-acid--CoA ligase (cerotic acid), cell envelope (r_2212), EC 6.2.1.3
   ATP + CoA + cerotic acid <-> AMP + diphosphate + hexacosanoyl-CoA  (cell envelope)
   Genes: YOR317W [Candida_intermedia@Seq_1101]
   Evidence: PMID 22345606

61. acetyl-CoA C-acyltransferase (acetyl-CoA) (r_2283), EC 2.3.1.16
   CoA + acetoacetyl-CoA -> 2 acetyl-CoA  (peroxisome)
   Genes: YIL160C [Candida_intermedia@Seq_4462]
   Evidence: PMID 12697341

62. acetyl-CoA C-acyltransferase (butanoyl-CoA) (r_2284), EC 2.3.1.16
   CoA + 3-oxohexanoyl-CoA -> acetyl-CoA + butanoyl-CoA  (peroxisome)
   Genes: YIL160C [Candida_intermedia@Seq_4462]
   Evidence: PMID 12697341

63. acyl-CoA oxidase (butanoyl-CoA) (r_2236), EC 1.3.3.6
   oxygen + butanoyl-CoA -> hydrogen peroxide + but-2-enoyl-CoA  (peroxisome)
   Genes: YGL205W [Candida_intermedia@Seq_2351] or YGL205W [Candida_intermedia@Seq_73]
   Evidence: PMID 12697341

64. acetyl-CoA C-acyltransferase (hexanoyl-CoA) (r_2285), EC 2.3.1.16
   CoA + 3-oxooctanoyl-CoA -> acetyl-CoA + hexanoyl-CoA  (peroxisome)
   Genes: YIL160C [Candida_intermedia@Seq_4462]
   Evidence: PMID 12697341

65. acyl-CoA oxidase (hexanoyl-CoA) (r_2237), EC 1.3.3.6
   oxygen + hexanoyl-CoA -> hydrogen peroxide + trans-hex-2-enoyl-CoA  (peroxisome)
   Genes: YGL205W [Candida_intermedia@Seq_2351] or YGL205W [Candida_intermedia@Seq_73]
   Evidence: PMID 12697341

66. acetyl-CoA C-acyltransferase (stearoyl-CoA) (r_2286), EC 2.3.1.16
   CoA + 3-oxoicosanoyl-CoA -> acetyl-CoA + stearoyl-CoA  (peroxisome)
   Genes: YIL160C [Candida_intermedia@Seq_4462]
   Evidence: PMID 12697341

67. acetyl-CoA C-acyltransferase (icosanoyl-CoA) (r_2287), EC 2.3.1.16
   CoA + 3-oxodocosanoyl-CoA -> acetyl-CoA + icosanoyl-CoA  (peroxisome)
   Genes: YIL160C [Candida_intermedia@Seq_4462]
   Evidence: PMID 12697341

68. acyl-CoA oxidase (icosanoyl-CoA) (r_2239), EC 1.3.3.6
   oxygen + icosanoyl-CoA -> hydrogen peroxide + trans-icos-2-enoyl-CoA  (peroxisome)
   Genes: YGL205W [Candida_intermedia@Seq_2351] or YGL205W [Candida_intermedia@Seq_73]
   Evidence: PMID 12697341

69. acetyl-CoA C-acyltransferase (docosanoyl-CoA) (r_2288), EC 2.3.1.16
   CoA + 3-oxotetracosanoyl-CoA -> acetyl-CoA + docosanoyl-CoA  (peroxisome)
   Genes: YIL160C [Candida_intermedia@Seq_4462]
   Evidence: PMID 12697341

70. acyl-CoA oxidase (docosanoyl-CoA) (r_2240), EC 1.3.3.6
   oxygen + docosanoyl-CoA -> hydrogen peroxide + trans-docos-2-enoyl-CoA  (peroxisome)
   Genes: YGL205W [Candida_intermedia@Seq_2351] or YGL205W [Candida_intermedia@Seq_73]
   Evidence: PMID 12697341

71. acetyl-CoA C-acyltransferase (cis-tetradec-7-enoyl-CoA) (r_2289), EC 2.3.1.16
   CoA + 3-oxo-cis-hexadec-9-enoyl-CoA -> acetyl-CoA + cis-tetradec-7-enoyl-CoA  (peroxisome)
   Genes: YIL160C [Candida_intermedia@Seq_4462]
   Evidence: PMID 12697341

72. acyl-CoA oxidase (cis-tetradec-7-enoyl-CoA) (r_2243), EC 1.3.3.6
   oxygen + cis-tetradec-7-enoyl-CoA -> hydrogen peroxide + trans-2,cis-7-tetradecadienoyl-CoA  (peroxisome)
   Genes: YGL205W [Candida_intermedia@Seq_2351] or YGL205W [Candida_intermedia@Seq_73]
   Evidence: PMID 12697341

73. acetyl-CoA C-acyltransferase (cis-dodec-5-enoyl-CoA) (r_2290), EC 2.3.1.16
   CoA + 3-oxo-cis-tetradec-7-enoyl-CoA -> acetyl-CoA + cis-dodec-5-enoyl-CoA  (peroxisome)
   Genes: YIL160C [Candida_intermedia@Seq_4462]
   Evidence: PMID 12697341

74. acyl-CoA oxidase (cis-dodec-5-enoyl-CoA) (r_2244), EC 1.3.3.6
   oxygen + cis-dodec-5-enoyl-CoA -> hydrogen peroxide + trans-2,cis-5-dodecadienoyl-CoA  (peroxisome)
   Genes: YGL205W [Candida_intermedia@Seq_2351] or YGL205W [Candida_intermedia@Seq_73]
   Evidence: PMID 12697341

75. delta3,delta2-enoyl-CoA isomerase (trans-2,cis-5-dodecadienoyl-CoA) (r_2296), EC 5.3.3.8
   trans-2,cis-5-dodecadienoyl-CoA -> trans-3,cis-5-dodecadienoyl-CoA  (peroxisome)
   Genes: YLR284C [Candida_intermedia@Seq_5441]
   Evidence: PMID 12697341

76. acetyl-CoA C-acyltransferase (cis-dec-3-enoyl-CoA) (r_2291), EC 2.3.1.16
   CoA + 3-oxo-cis-dodec-5-enoyl-CoA -> acetyl-CoA + cis-dec-3-enoyl-CoA  (peroxisome)
   Genes: YIL160C [Candida_intermedia@Seq_4462]
   Evidence: PMID 12697341

77. delta3,delta2-enoyl-CoA isomerase (cis-dec-3-enoyl-CoA) (r_2295), EC 5.3.3.8
   cis-dec-3-enoyl-CoA -> trans-dec-2-enoyl-CoA  (peroxisome)
   Genes: YLR284C [Candida_intermedia@Seq_5441]
   Evidence: PMID 12697341

78. acetyl-CoA C-acyltransferase (cis-hexadec-7-enoyl-CoA) (r_2292), EC 2.3.1.16
   CoA + 3-oxo-cis-octadec-9-enoyl-CoA -> acetyl-CoA + cis-hexadec-7-enoyl-CoA  (peroxisome)
   Genes: YIL160C [Candida_intermedia@Seq_4462]
   Evidence: PMID 12697341

79. acyl-CoA oxidase (cis-hexadec-7-enoyl-CoA) (r_2246), EC 1.3.3.6
   oxygen + cis-hexadec-7-enoyl-CoA -> hydrogen peroxide + trans-2,cis-7-hexadecadienoyl-CoA  (peroxisome)
   Genes: YGL205W [Candida_intermedia@Seq_2351] or YGL205W [Candida_intermedia@Seq_73]
   Evidence: PMID 12697341

80. acetyl-CoA C-acyltransferase (cis-tetradec-5-enoyl-CoA) (r_2293), EC 2.3.1.16
   CoA + 3-oxo-cis-hexadec-7-enoyl-CoA -> acetyl-CoA + cis-tetradec-5-enoyl-CoA  (peroxisome)
   Genes: YIL160C [Candida_intermedia@Seq_4462]
   Evidence: PMID 12697341

81. acyl-CoA oxidase (cis-tetradec-5-enoyl-CoA) (r_2247), EC 1.3.3.6
   oxygen + cis-tetradec-5-enoyl-CoA -> hydrogen peroxide + trans-2,cis-5-tetradecadienoyl-CoA  (peroxisome)
   Genes: YGL205W [Candida_intermedia@Seq_2351] or YGL205W [Candida_intermedia@Seq_73]
   Evidence: PMID 12697341

82. delta3,delta2-enoyl-CoA isomerase (trans-2,cis-5-tetradecadienoyl-CoA) (r_2299), EC 5.3.3.8
   trans-2,cis-5-tetradecadienoyl-CoA -> trans-3,cis-5-tetradecadienoyl-CoA  (peroxisome)
   Genes: YLR284C [Candida_intermedia@Seq_5441]
   Evidence: PMID 12697341

83. acetyl-CoA C-acyltransferase (cis-dodec-3-enoyl-CoA) (r_2294), EC 2.3.1.16
   CoA + 3-oxo-cis-tetradec-5-enoyl-CoA -> acetyl-CoA + cis-dodec-3-enoyl-CoA  (peroxisome)
   Genes: YIL160C [Candida_intermedia@Seq_4462]
   Evidence: PMID 12697341

84. delta3,delta2-enoyl-CoA isomerase (cis-dodec-3-enoyl-CoA) (r_2298), EC 5.3.3.8
   cis-dodec-3-enoyl-CoA -> trans-dodec-2-enoyl-CoA  (peroxisome)
   Genes: YLR284C [Candida_intermedia@Seq_5441]
   Evidence: PMID 12697341

85. delta3,delta2-enoyl-CoA isomerase (trans-dodec-3-enoyl-CoA) (r_2297), EC 5.3.3.8
   trans-dodec-3-enoyl-CoA -> trans-dodec-2-enoyl-CoA  (peroxisome)
   Genes: YLR284C [Candida_intermedia@Seq_5441]
   Evidence: PMID 12697341

86. delta3,delta2-enoyl-CoA isomerase (trans-tetradec-3-enoyl-CoA) (r_2300), EC 5.3.3.8
   trans-tetradec-3-enoyl-CoA -> trans-tetradec-2-enoyl-CoA  (peroxisome)
   Genes: YLR284C [Candida_intermedia@Seq_5441]
   Evidence: PMID 12697341

87. alcohol dehydrogenase (ethanol to acetaldehyde) (r_0163), EC 1.1.1.1
   ethanol + NAD -> acetaldehyde + H+ + NADH  (cytoplasm)
   Genes: YMR083W [Candida_intermedia@Seq_1427] or YMR083W [Candida_intermedia@Seq_4855] or YMR083W [Candida_intermedia@Seq_5413]
   Evidence: PMID 12702265

88. aldehyde dehydrogenase (acetaldehyde, NADP) (r_0173), EC 1.2.1.4
   acetaldehyde + H2O + NADP(+) -> acetate + 2 H+ + NADPH  (cytoplasm)
   Genes: YER073W [Candida_intermedia@Seq_3997]
   Evidence: PMID 15256563

89. alcohol dehydrogenase, (acetaldehyde to ethanol) (r_2115), EC 1.1.1.1
   acetaldehyde + H+ + NADH -> ethanol + NAD  (cytoplasm)
   Genes: YMR083W [Candida_intermedia@Seq_1427] or YMR083W [Candida_intermedia@Seq_4855] or YMR083W [Candida_intermedia@Seq_5413]
   Evidence: PMID 12499363

Genes: YIL160C, YPL028W, YGL205W, YMR083W, YDL168W, YER073W, YER015W, YOR317W, YLR284C